Organism: Carica papaya
Source: MapMan bin assignment (PLAZA 5.0)

Genes assigned to this bin (1):
- Cpa.g.sc13.205

MapMan bin: Protein homeostasis > proteolysis > serine-type peptidase activities > chloroplast Clp-type protease complex > chaperone component ClpD
Identifier: 19.4.2.9.5
Parent bin: Protein homeostasis > proteolysis > serine-type peptidase activities > chloroplast Clp-type protease complex
